A KEGG organism pathway
Organism: Corynebacterium accolens (Prokaryotes > Bacteria > Actinomycetota > Corynebacterium)
Derived from the reference map by orthology, which does not show that the pathway is active here.

Reaction sequence 1:
1. L-Aspartate => 4-Phospho-L-aspartate. ATP + L-Aspartate <=> ADP + 4-Phospho-L-aspartate (R00480, EC 2.7.2.4). Catalysed by aspartate kinase: lysC (CACC_01070).
2. 4-Phospho-L-aspartate => L-Aspartate 4-semialdehyde. L-Aspartate 4-semialdehyde + Orthophosphate + NADP+ <=> 4-Phospho-L-aspartate + NADPH + H+ (R02291, EC 1.2.1.11). Catalysed by aspartate-semialdehyde dehydrogenase: asd (CACC_01075).
3. L-Aspartate 4-semialdehyde <=> L-Homoserine. L-Homoserine + NAD+ <=> L-Aspartate 4-semialdehyde + NADH + H+ (R01773, EC 1.1.1.3). Catalysed by homoserine dehydrogenase: hom (CACC_05170). Alternatively: L-Homoserine + NADP+ <=> L-Aspartate 4-semialdehyde + NADPH + H+ (R01775, EC 1.1.1.3). Catalysed by homoserine dehydrogenase: hom.
4. L-Homoserine => O-Phospho-L-homoserine. ATP + L-Homoserine <=> ADP + O-Phospho-L-homoserine (R01771, EC 2.7.1.39). Catalysed by homoserine kinase: thrB (CACC_05175).
5. O-Phospho-L-homoserine => L-Threonine. O-Phospho-L-homoserine + H2O <=> L-Threonine + Orthophosphate (R01466, EC 4.2.3.1). Catalysed by threonine synthase: thrC (CACC_08475).

Reaction sequence 2:
1. 3-Phospho-D-glycerate <=> 3-Phosphonooxypyruvate. 3-Phospho-D-glycerate + NAD+ <=> 3-Phosphonooxypyruvate + NADH + H+ (R01513, EC 1.1.1.95). Catalysed by D-3-phosphoglycerate dehydrogenase / 2-oxoglutarate reductase: serA (CACC_05580).
2. 3-Phosphonooxypyruvate <=> O-Phospho-L-serine. O-Phospho-L-serine + 2-Oxoglutarate <=> 3-Phosphonooxypyruvate + L-Glutamate (R04173, EC 2.6.1.52). Catalysed by phosphoserine aminotransferase: serC (CACC_03870).
3. O-Phospho-L-serine => L-Serine. O-Phospho-L-serine + H2O <=> L-Serine + Orthophosphate (R00582, EC 3.1.3.3). Catalysed by phosphoserine phosphatase: serB2 (CACC_09630).

Reaction sequence 3:
1. Choline => Betaine aldehyde. Choline + Acceptor <=> Betaine aldehyde + Reduced acceptor (R01025, EC 1.1.99.1). Catalysed by choline dehydrogenase: betA (CACC_00415).
2. Betaine aldehyde => Betaine. Betaine aldehyde + NAD+ + H2O <=> Betaine + NADH + 2 H+ (R02565, EC 1.2.1.8). Catalysed by betaine-aldehyde dehydrogenase: gbsA (CACC_00405). Alternatively: Betaine aldehyde + NADP+ + H2O <=> Betaine + NADPH + 2 H+ (R02566, EC 1.2.1.8). Catalysed by betaine-aldehyde dehydrogenase: gbsA.

Reaction sequence 4:
1. Glycine + Lipoylprotein <=> [Protein]-S8-aminomethyldihydrolipoyllysine + CO2 (R03425, EC 1.4.4.2). Catalysed by glycine cleavage system P protein (glycine dehydrogenase): gcvP (CACC_08405).
2. [Protein]-S8-aminomethyldihydrolipoyllysine + Tetrahydrofolate <=> Dihydrolipoylprotein + 5,10-Methylenetetrahydrofolate + Ammonia (R04125, EC 2.1.2.10). Catalysed by glycine cleavage system T protein (aminomethyltransferase): gcvT (CACC_08410).
3. Dihydrolipoylprotein => Lipoylprotein. Dihydrolipoylprotein + NAD+ <=> Lipoylprotein + NADH + H+ (R03815, EC 1.8.1.4). Catalysed by dihydrolipoyl dehydrogenase: lpd1 (CACC_01355), lpd2 (CACC_01460).
4. From the substrate of step 2: Glycine + Tetrahydrofolate => Ammonia + 5,10-Methylenetetrahydrofolate. Glycine + Tetrahydrofolate + NAD+ <=> 5,10-Methylenetetrahydrofolate + Ammonia + CO2 + NADH + H+ (R01221, EC 1.4.1.27). Catalysed by glycine cleavage system P protein (glycine dehydrogenase): gcvP; dihydrolipoyl dehydrogenase: lpd1, lpd2; glycine cleavage system T protein (aminomethyltransferase): gcvT; glycine cleavage system H protein: gcvH (CACC_08415).

Further reactions:
Glycine <=> L-Serine. 5,10-Methylenetetrahydrofolate + Glycine + H2O <=> Tetrahydrofolate + L-Serine (R00945, EC 2.1.2.1). Catalysed by glycine hydroxymethyltransferase: glyA1 (CACC_04620).
L-Serine => Pyruvate. L-Serine <=> Pyruvate + Ammonia (R00220, EC 4.3.1.17, 4.3.1.19). Catalysed by L-serine dehydratase: tdcG (CACC_06940), sdaA (CACC_07255); threonine dehydratase: ilvA (CACC_08055).
L-Threonine => 2-Oxobutanoate. L-Threonine <=> 2-Oxobutanoate + Ammonia (R00996, EC 4.3.1.19). Catalysed by threonine dehydratase: ilvA.
L-Serine => L-Tryptophan. L-Serine + Indoleglycerol phosphate <=> L-Tryptophan + D-Glyceraldehyde 3-phosphate + H2O (R02722, EC 4.2.1.20). Catalysed by tryptophan synthase alpha chain: trpA (CACC_11590); tryptophan synthase beta chain: trpB (CACC_11585).
D-Glycerate => 2-Phospho-D-glycerate. D-Glycerate + ATP <=> 2-Phospho-D-glycerate + ADP (R08572, EC 2.7.1.165). Catalysed by glycerate 2-kinase: garK (CACC_07920).
2-Phospho-D-glycerate <=> 3-Phospho-D-glycerate (R01518, EC 5.4.2.11). Catalysed by 2,3-bisphosphoglycerate-dependent phosphoglycerate mutase: gpmA (CACC_01730).

The pathway described above: Glycine, serine and threonine metabolism - Corynebacterium accolens
KEGG pathway cacc00260
Class: Metabolism > Amino acid metabolism

Serine is derived from 3-phospho-D-glycerate, an intermediate of glycolysis, and glycine is derived from serine. Threonine is an essential amino acid, which animals cannot synthesize. In bacteria and plants, threonine is derived from aspartate.

Modules complete in this genome:
Serine biosynthesis, glycerate-3P => serine (M00020)
Threonine biosynthesis, aspartate => homoserine => threonine (M00018)
Betaine biosynthesis, choline => betaine (M00555)
Glycine cleavage system (M00621)
